# Usp9x
Organism: Mus musculus (translated from human by orthology)
Evidence: text mining, prediction, high-throughput screens or automatic expansion of pathway diagrams; not curated as such by hand
Identifier: E9PWA9

Text-mined or predicted regulation:
Egfr (Epidermal growth factor receptor) acts on Usp9x [NetworKIN; PMID 17570479]
Transcription factors without a cited paper, each regulates transcription of Usp9x: Atf2, Zbtb33 [HOCOMOCO, ReMap, DoRothEA confidence C]; Cebpa, E2f1, E2f4, Egr1, Ets1, Fos, Gata2, Gata3, Mitf, Spi1, Stat1, Tal1, Tfap2c [PAZAR, DoRothEA confidence D]; Cebpb, E2f6, Ep300, Foxa2, Hnf4g, Rad21, Tcf4 [ENCODE-distal]; Crem [HOCOMOCO, JASPAR, ReMap, DoRothEA confidence C]; Ctcf, Foxa1, Hnf4a [ENCODE-distal, PAZAR, DoRothEA confidence D]; E2f7, Glyr1, Maff, Mef2c, Tbp, Zfp110, Zfp369 [ReMap, DoRothEA confidence D]; Tp53 [PAZAR, ReMap, DoRothEA confidence B]